D-alanine biosynthesis in Candidatus Propionivibrio aalborgensis

Class: Amino-acid biosynthesis. Proteins placed by automatic annotation (unreviewed entries).

Sub-pathway: D-alanine from L-alanine
Step 1 of 1: alanine racemase (EC 5.1.1.1). Genes: dadX (PROAA_1760004, A0A1A8XQ95)
  L-alanine = D-alanine [RHEA:20249]
